Coenzyme F420 biosynthesis in Streptomyces venezuelae

Class: Cofactor biosynthesis. Proteins placed by automatic annotation (unreviewed entries).

Member: 2-phospho-L-lactate transferase (EC 2.7.8.28). Genes: fbiA (DEJ47_15105, A0A5P2BNF2)
  enolpyruvoyl-2-diphospho-5'-guanosine + 7,8-didemethyl-8-hydroxy-5-deazariboflavin = dehydro coenzyme F420-0 + GMP + H(+) [RHEA:27510]
Member: phosphoenolpyruvate guanylyltransferase (EC 2.7.7.105). Genes: cofC (DEJ47_27545, A0A5P2BGU6)
  phosphoenolpyruvate + GTP + H(+) = enolpyruvoyl-2-diphospho-5'-guanosine + diphosphate [RHEA:30519]
Member: coenzyme F420-0:L-glutamate ligase (EC 6.3.2.31); coenzyme F420-1:gamma-L-glutamate ligase (EC 6.3.2.34); dehydro coenzyme F420 reductase (EC 1.3.8.17). Genes: fbiB (DEJ47_15110, A0A5P2BQY9)
  oxidized coenzyme F420-0 + GTP + L-glutamate = oxidized coenzyme F420-1 + GDP + phosphate + H(+) [RHEA:30555]
  oxidized coenzyme F420-1 + GTP + L-glutamate = oxidized coenzyme F420-2 + GDP + phosphate + H(+) [RHEA:30523]
  oxidized coenzyme F420-0 + FMN + H(+) = dehydro coenzyme F420-0 + FMNH2 [RHEA:60360]
